Lysine degradation - Mycolicibacter terrae
KEGG pathway mter00310
Organism: Mycolicibacter terrae (Prokaryotes > Bacteria > Actinomycetota > Mycolicibacter)
The steps and any description are KEGG's general ones. This genome's genes are matched to them by orthology.
Class: Metabolism > Amino acid metabolism

## Reactions
5-Aminopentanoate <=> 5-Oxopentanoate. 5-Aminopentanoate + 2-Oxoglutarate <=> 5-Oxopentanoate + L-Glutamate (R02274, EC 2.6.1.48). Catalysed by 4-aminobutyrate aminotransferase / (S)-3-amino-2-methylpropionate transaminase / 5-aminovalerate transaminase: gabT (4434518_02309).
5-Oxopentanoate <=> Glutarate. 5-Oxopentanoate + NAD+ + H2O <=> Glutarate + NADH + H+ (R02401, EC 1.2.1.20). Catalysed by succinate-semialdehyde dehydrogenase / glutarate-semialdehyde dehydrogenase: gabD1 (4434518_00202), gabD2 (4434518_03620).
Glutaryl-CoA => Crotonoyl-CoA. Glutaryl-CoA + Electron-transferring flavoprotein <=> Crotonoyl-CoA + Reduced electron-transferring flavoprotein + CO2 (R02488, EC 1.3.8.6). Catalysed by glutaryl-CoA dehydrogenase: fadE7_1 (4434518_00364).
Crotonoyl-CoA => (S)-3-Hydroxybutanoyl-CoA. (S)-3-Hydroxybutanoyl-CoA <=> Crotonoyl-CoA + H2O (R03026, EC 4.2.1.17). Catalysed by enoyl-CoA hydratase: echA8_3 (4434518_01002), echA8_5 (4434518_01311), echA12 (4434518_02165), echA17 (4434518_02725); 3-hydroxyacyl-CoA dehydrogenase / enoyl-CoA hydratase / 3-hydroxybutyryl-CoA epimerase: fadB (4434518_00743).
(S)-3-Hydroxybutanoyl-CoA <=> Acetoacetyl-CoA. (S)-3-Hydroxybutanoyl-CoA + NAD+ <=> Acetoacetyl-CoA + NADH + H+ (R01975, EC 1.1.1.35). Catalysed by 3-hydroxyacyl-CoA dehydrogenase / enoyl-CoA hydratase / 3-hydroxybutyryl-CoA epimerase: fadB.
Acetoacetyl-CoA => Acetyl-CoA. 2 Acetyl-CoA <=> CoA + Acetoacetyl-CoA (R00238, EC 2.3.1.16, 2.3.1.9). Catalysed by acetyl-CoA C-acetyltransferase: fadA2 (4434518_00212), fadA_1 (4434518_00742), 4434518_00863, fadA3 (4434518_01006), 4434518_01249, 4434518_01907, 4434518_02936, 4434518_03357, paaJ_1 (4434518_03382), bktB (4434518_03393), fadA_3 (4434518_03455), ltp3 (4434518_03636), 4434518_03901.
Enzyme N6-(dihydrolipoyl)lysine => Enzyme N6-(lipoyl)lysine. Enzyme N6-(dihydrolipoyl)lysine + NAD+ <=> Enzyme N6-(lipoyl)lysine + NADH + H+ (R07618, EC 1.8.1.4). Catalysed by dihydrolipoyl dehydrogenase: lpd (4434518_00446).
4-Trimethylammoniobutanal => 4-Trimethylammoniobutanoate. 4-Trimethylammoniobutanal + NAD+ + H2O <=> 4-Trimethylammoniobutanoate + NADH + H+ (R03283, EC 1.2.1.3). Catalysed by aldehyde dehydrogenase (NAD+): calB_1 (4434518_00084), 4434518_00179, 4434518_02712, 4434518_02943, aldA_2 (4434518_03352), aldA_1 (4434518_03429), aldA_2 (4434518_03446), 4434518_03495, aldA_3 (4434518_03579).
